Organism: endosymbiont of Escarpia spicata. Proteins placed by automatic annotation (unreviewed entries).

Sub-pathway: D-glycero-alpha-D-manno-heptose 7-phosphate and D-glycero-beta-D-manno-heptose 7-phosphate from sedoheptulose 7-phosphate
Step 1 of 1: D-sedoheptulose-7-phosphate isomerase (EC 5.3.1.28). Genes: gmhA (DIZ78_12170, A0A370DLX8)
  2 D-sedoheptulose 7-phosphate = D-glycero-alpha-D-manno-heptose 7-phosphate + D-glycero-beta-D-manno-heptose 7-phosphate [RHEA:27489]

Pathway: D-glycero-D-manno-heptose 7-phosphate biosynthesis (carbohydrate biosynthesis) in endosymbiont of Escarpia spicata.
